FAD biosynthesis in Pseudidiomarina donghaiensis

Class: Cofactor biosynthesis. Proteins placed by automatic annotation (unreviewed entries).

Sub-pathway: FAD from FMN
Step 1 of 1: FAD synthase (EC 2.7.7.2); riboflavin kinase (EC 2.7.1.26). Genes: CWE24_02375 (A0A432XKZ1)
  FMN + ATP + H(+) = FAD + diphosphate [RHEA:17237]
  riboflavin + ATP = FMN + ADP + H(+) [RHEA:14357]
